(R)-pantothenate biosynthesis in Faecalibacterium prausnitzii

Class: Cofactor biosynthesis. Proteins placed by automatic annotation (unreviewed entries).

Sub-pathway: (R)-pantoate from 3-methyl-2-oxobutanoate
Step 2 of 2: 2-dehydropantoate 2-reductase (EC 1.1.1.169). Genes: FPPS064S07_01083 (A0A564U6V8)
  (R)-pantoate + NADP(+) = 2-dehydropantoate + NADPH + H(+) [RHEA:16233]
